One subsystem of SRR22360824_bin.21 (ParkinsonLab/Chicken_microbiome), a genome-scale metabolic model of Candidatus Gallimonas gallistercoris: 6 reactions and 8 genes.

reaction | equation | compartment | EC | gene rule | PMID
D-glucose-6-phosphate aldose-ketose-isomerase | D-glucose-6-phosphate <=> D-fructose-6-phosphate | cytosol | 5.3.1.9 | k141_138224_1117_2367 or k141_40304_38443_39894 | -
beta-D-Glucose 6-phosphate ketol-isomerase | beta-D-Glucose 6-phosphate <=> D-fructose-6-phosphate | cytosol | 5.3.1.9 | k141_71186_773_1687 | -
D-Mannose 6-phosphate 1,6-phosphomutase | D-mannose-6-phosphate <=> D-Mannose1-phosphate | cytosol | 5.4.2.8, 2.7.5.7 | k141_58947_187_1191 | -
GTP:alpha-D-mannose-1-phosphate guanylyltransferase | GTP + D-Mannose1-phosphate => PPi + GDP-mannose | cytosol | 2.7.7.13 | k141_178841_3082_1925 or k141_190338_402_1583 | -
alpha-D-Glucose 6-phosphate ketol-isomerase | D-glucose-6-phosphate <=> beta-D-Glucose 6-phosphate | cytosol | 5.3.1.9 | k141_183738_11739_10759 | -
alpha-D-Glucose 6-phosphate ketol-isomerase | 6-O-phosphonato-alpha-D-glucopyranose <=> 6-O-phosphonato-beta-D-fructofuranose | cytosol | 5.3.1.9 | k141_53281_2093_1170 | -

Genes: k141_138224_1117_2367, k141_40304_38443_39894, k141_178841_3082_1925, k141_190338_402_1583, k141_58947_187_1191, k141_183738_11739_10759, k141_71186_773_1687, k141_53281_2093_1170

Subsystem: GDP-mannose biosynthesis